Pathway: Carbapenem biosynthesis - Arcobacter iocasae
KEGG pathway aie00332
Organism: Arcobacter iocasae (Prokaryotes > Bacteria > Campylobacterota > Arcobacter)
Derived from the reference map by orthology, which does not show that the pathway is active here.
Only part of this genome's gene assignments is listed here.
Class: Metabolism > Biosynthesis of other secondary metabolites

Carbapenems are broad-spectrum beta-lactam antibiotics, which are often considered as the antibiotics of last resort. A naturally occurring carbapenem, thienamycin, was first discovered in Streptomyces cattleya. This diagram shows how a simple carbapenem, carbapenem-3-carboxylate, is synthesized from malonyl-CoA and pyrroline-5-carboxylate. For structurally complex carbapenems, such as thienamycin, olivanic acid, epi-thienamycin and carbapenems of the OA-6129 group, uncertainty remains about the mechanism and timing for the inversion of the C-5 carbapenam bridgehead, the desaturation of the C-2/C-3 bond and the attachment of the C-2 and C-6 side chains.

Reactions
- L-Glutamate => L-Glutamyl 5-phosphate. ATP + L-Glutamate <=> ADP + L-Glutamyl 5-phosphate (R00239, EC 2.7.2.11). Catalysed by glutamate 5-kinase: proB (LXN10_02495).
